# Vitamin B6 metabolism - Pseudonocardia dioxanivorans
KEGG pathway pdx00750
Organism: Pseudonocardia dioxanivorans (Prokaryotes > Bacteria > Actinomycetota > Pseudonocardia)
Projected from a reference pathway through KEGG orthologs, so not all of it need apply to this organism.
Class: Metabolism > Metabolism of cofactors and vitamins

[Reactions]
2-Oxo-3-hydroxy-4-phosphobutanoate <=> O-Phospho-4-hydroxy-L-threonine. O-Phospho-4-hydroxy-L-threonine + 2-Oxoglutarate <=> 2-Oxo-3-hydroxy-4-phosphobutanoate + L-Glutamate (R05085, EC 2.6.1.52). Catalysed by phosphoserine aminotransferase: Psed_0609.
Pyridoxine phosphate => Pyridoxal phosphate. Pyridoxine phosphate + Oxygen <=> Hydrogen peroxide + Pyridoxal phosphate (R00278, EC 1.4.3.5). Catalysed by pyridoxamine 5'-phosphate oxidase: Psed_0611.
D-Ribose 5-phosphate + D-Glyceraldehyde 3-phosphate + L-Glutamine => Pyridoxal phosphate. D-Ribose 5-phosphate + D-Glyceraldehyde 3-phosphate + L-Glutamine <=> Pyridoxal phosphate + L-Glutamate + 3 H2O + Orthophosphate (R10089, EC 4.3.3.6). Catalysed by pyridoxal 5'-phosphate synthase pdxS subunit: Psed_3607; pyridoxal 5'-phosphate synthase pdxT subunit: Psed_3600.
O-Phospho-4-hydroxy-L-threonine => 4-Hydroxy-L-threonine. O-Phospho-4-hydroxy-L-threonine + H2O <=> 4-Hydroxy-L-threonine + Orthophosphate (R05086, EC 4.2.3.1). Catalysed by threonine synthase: Psed_1665, Psed_2011.
Pyridoxine <=> Pyridoxal. Pyridoxine + NADP+ <=> Pyridoxal + NADPH + H+ (R01708, EC 1.1.1.65). Catalysed by pyridoxine 4-dehydrogenase: Psed_2470.
Pyridoxine <=> Pyridoxal. Pyridoxine + Oxygen <=> Pyridoxal + Hydrogen peroxide (R01711, EC 1.4.3.5). Catalysed by pyridoxamine 5'-phosphate oxidase: Psed_0611.
Pyridoxamine phosphate => Pyridoxal phosphate. Pyridoxamine phosphate + H2O + Oxygen <=> Pyridoxal phosphate + Ammonia + Hydrogen peroxide (R00277, EC 1.4.3.5). Catalysed by pyridoxamine 5'-phosphate oxidase: Psed_0611.
Pyridoxamine <=> Pyridoxal. Pyridoxamine + H2O + Oxygen <=> Pyridoxal + Ammonia + Hydrogen peroxide (R01710, EC 1.4.3.5). Catalysed by pyridoxamine 5'-phosphate oxidase: Psed_0611.

[Modules complete in this genome]
Pyridoxal phosphate biosynthesis, R5P + glyceraldehyde-3P + glutamine => pyridoxal-P (M00916)
